Menaquinol Biosythesis (SMP0463155)

Organism: Bacteroides nordii CL02T12C05
Category: Metabolite Pathway / Metabolic
Propagated by homology from SMP0001911

Reactions among these elements:
1. (1R,6R)-6-hydroxy-2-succinylcyclohexa-2,4-diene-1-carboxylate => 2-succinylbenzoate + Water; catalysed by  o-succinylbenzoate synthase
2. 1,4-dihydroxy-2-naphthoate + Hydrogen Ion + Farnesylfarnesylgeranyl-PP => Carbon dioxide + Pyrophosphate + 2-Demethylmenaquinol 8; catalysed by 1,4-dihydroxy-2-naphthoate octaprenyltransferase
3. Octaprenyl diphosphate + 1,4-dihydroxy-2-naphthoate + Hydrogen Ion => Carbon dioxide + Pyrophosphate + 2-Demethylmenaquinol 8; catalysed by 1,4-dihydroxy-2-naphthoate octaprenyltransferase
4. 2-Succinylbenzoyl-CoA + Hydrogen Ion => Water + 1,4-dihydroxy-2-naphthoyl-CoA; catalysed by 1,4-dihydroxy-2-naphthoyl-CoA synthase
5. Chorismate => isochorismate; catalysed by Isochorismate synthase
6. isochorismate + Oxoglutaric acid + Hydrogen Ion => Carbon dioxide + 2-succinyl-5-enolpyruvyl-6-hydroxy-3-cyclohexene-1-carboxylate; catalysed by 2-succinyl-5-enolpyruvyl-6-hydroxy-3-cyclohexene-1-carboxylate synthase

Proteins:
Isochorismate synthase; 2-succinyl-5-enolpyruvyl-6-hydroxy-3-cyclohexene-1-carboxylate synthase; o-succinylbenzoate synthase; 1,4-dihydroxy-2-naphthoate octaprenyltransferase; Methyltransferase; NADH-quinone oxidoreductase subunit B; NADH-quinone oxidoreductase subunit C/D

Genes in the diagram:
HMPREF1068_01713, menD, HMPREF1068_03955, HMPREF1068_01716, HMPREF1068_04250, menB, HMPREF1068_01712, menA, menG, nuoB, nuoC, HMPREF1068_02679

Compounds and other labels in the diagram:
(1R,6R)-6-hydroxy-2-succinylcyclohexa-2,4-diene-1-carboxylate; 1,4-dihydroxy-2-naphthoate; 1,4-dihydroxy-2-naphthoyl-CoA; 2-Demethylmenaquinol 8; 2-Demethylmenaquinone 8; 2-succinyl-5-enolpyruvyl-6-hydroxy-3-cyclohexene-1-carboxylate; 2-succinylbenzoate; 2-Succinylbenzoyl-CoA; Adenosine monophosphate; Adenosine triphosphate; Carbon dioxide; Chorismate; Coenzyme A; Farnesylfarnesylgeranyl-PP; Hydrogen; Hydrogen Ion; isochorismate; Menaquinol 8; Octaprenyl diphosphate; Oxoglutaric acid; Protein; Pyrophosphate; Pyruvic acid; S-Adenosylhomocysteine; S-Adenosylmethionine; Water

Description:
Menaquinol biosynthesis starts with chorismate being metabolized into isochorismate through a isochorismate synthase. Isochorismate then interacts with 2-oxoglutare and a hydrogen ion through a 2-succinyl-5-enolpyruvyl-6-hydroxy-3-cyclohexene-1-carboxylate synthase resulting in the release of a carbon dioxide and a 2-succinyl-5-enolpyruvyl-6-hydroxy-3-cyclohexene-1-carboxylate. The latter compound then interacts with (1R,6R)-2-succinyl-6-hydroxy-2,4-cyclohexadiene-1-carboxylate synthase resulting in the release of a pyruvate and a (1R,6R)-6-hydroxy-2-succinylcyclohexa-2,4-diene-1-carboxylate. This compound is the dehydrated through a o-succinylbenzoate synthase resulting in the release of a water molecule and a 2-succinylbenzoate. This compound then interacts with a coenzyme A and an ATP through a o-succinylbenzoate CoA ligase resulting in the release of a diphosphate, a AMP and a succinylbenzoyl-CoA. The latter compound interacts with a hydrogen ion through a 1,4-dihydroxy-2-naphthoyl-CoA synthase resulting in the release of a water molecule or a 1,4-dihydroxy-2-naphthoyl-CoA. This compound then interacts with water through a 1,4-dihydroxy-2-naphthoyl-CoA thioesterase resulting in the release of a coenzyme A, a hydrogen ion and a 1,4-dihydroxy-2-naphthoate. The 1,4-dihydroxy-2-naphthoate can interact with either farnesylfarnesylgeranyl-PP or octaprenyl diphosphate and a hydrogen ion through a 1,4-dihydroxy-2-naphthoate octaprenyltransferase resulting in a release of a carbon dioxide, a pyrophosphate and a demethylmenaquinol-8. This compound then interacts with SAM through a bifunctional 2-octaprenyl-6-methoxy-1,4-benzoquinone methylase and S-adenosylmethionine:2-DMK methyltransferase resulting in a hydrogen ion, a s-adenosyl-L-homocysteine and a menaquinol.